Inorganic Ion Transport and Metabolism in Methanocaldococcus bathoardescens
Subsystem of KBase model GCF_000739065.1, a genome-scale metabolic model of Methanocaldococcus bathoardescens. It holds 3 reactions and 5 genes.
The model file names no subsystems; reactions are grouped by the subsystem or pathway that their identifiers have in BiGG, VMH, KEGG or MetaCyc, so a group may be only a fragment of its pathway.

reaction | equation | compartment | EC | gene rule | PMID
iron (II) transport via ABC system | H2O [cytosol] + ATP [cytosol] + Fe2+ [extracellular space] -> ADP [cytosol] + Phosphate [cytosol] + H+ [cytosol] + Fe2+ [cytosol] | several | - | feoB | -
phosphate-transporting ATPase | H2O [cytosol] + ATP [cytosol] + Phosphate [extracellular space] <-> ADP [cytosol] + 2 Phosphate [cytosol] + H+ [cytosol] | several | 3.6.3.27, 3.A.1.7.-, 7.3.2.1 | pstA and pstC and JH146_RS04810 and pstB | -
ATP phosphohydrolase (ferric-ion-transporting) | H2O [cytosol] + ATP [cytosol] + fe3 [extracellular space] -> ADP [cytosol] + Phosphate [cytosol] + H+ [cytosol] + fe3 [cytosol] | several | 3.6.3.30, 7.2.2.e | - | -